Glyoxylate and dicarboxylate metabolism - Haloarcula sp. JP-L23
KEGG pathway halj00630
Organism: Haloarcula sp. JP-L23 (Prokaryotes > Archaea > Methanobacteriota > Haloarcula)
The steps and any description are KEGG's general ones. This genome's genes are matched to them by orthology.
Class: Metabolism > Carbohydrate metabolism

[Propanoyl-CoA metabolism, propanoyl-CoA => succinyl-CoA (module M00741, complete in this genome)]
(1) Propanoyl-CoA => (S)-Methylmalonyl-CoA. ATP + Propanoyl-CoA + HCO3- <=> ADP + Orthophosphate + (S)-Methylmalonyl-CoA (R01859, EC 6.4.1.3). Catalysed by acetyl-CoA/propionyl-CoA/long-chain acyl-CoA carboxylase, biotin carboxylase, biotin carboxyl carrier protein: G9465_13620; acetyl-CoA/propionyl-CoA carboxylase carboxyl transferase subunit: G9465_11455, G9465_13630; acetyl-CoA/propionyl-CoA carboxylase, PccX subunit: G9465_11460, G9465_13625.
(2) (S)-Methylmalonyl-CoA => (R)-Methylmalonyl-CoA. (R)-Methylmalonyl-CoA <=> (S)-Methylmalonyl-CoA (R02765, EC 5.1.99.1). Catalysed by methylmalonyl-CoA/ethylmalonyl-CoA epimerase: mce (G9465_08365), G9465_24105.
(3) (R)-Methylmalonyl-CoA <=> Succinyl-CoA (R00833, EC 5.4.99.2). Catalysed by methylmalonyl-CoA mutase, N-terminal domain: G9465_08375, G9465_14665; methylmalonyl-CoA mutase, C-terminal domain: G9465_09030.

[Methylaspartate cycle (module M00740, partly present)]
(1) Oxaloacetate + Acetyl-CoA <=> Citrate. Citrate + CoA <=> Acetyl-CoA + H2O + Oxaloacetate (R00351, EC 2.3.3.1, 2.3.3.5). Catalysed by citrate synthase: G9465_03510.
(2) Citrate <=> cis-Aconitate. Citrate <=> cis-Aconitate + H2O (R01325, EC 4.2.1.3). Catalysed by aconitate hydratase: G9465_04440.
(3) cis-Aconitate <=> Isocitrate. Isocitrate <=> cis-Aconitate + H2O (R01900, EC 4.2.1.3). Catalysed by aconitate hydratase: G9465_04440.
(4) Isocitrate => Oxalosuccinate. Isocitrate + NADP+ <=> Oxalosuccinate + NADPH + H+ (R01899, EC 1.1.1.42). Catalysed by isocitrate dehydrogenase: icd (G9465_17020).
(5) Oxalosuccinate => 2-Oxoglutarate. Oxalosuccinate <=> 2-Oxoglutarate + CO2 (R00268, EC 1.1.1.42). Catalysed by isocitrate dehydrogenase: icd.
(6) 2-Oxoglutarate => L-Glutamate. L-Glutamate + NADP+ + H2O <=> 2-Oxoglutarate + Ammonia + NADPH + H+ (R00248, EC 1.4.1.3). Catalysed by glutamate dehydrogenase (NAD(P)+): G9465_08945, G9465_20350.
(7) L-Glutamate => L-threo-3-Methylaspartate. L-threo-3-Methylaspartate <=> L-Glutamate (R00262, EC 5.4.99.1). Catalysed by methylaspartate mutase sigma subunit: G9465_06705, G9465_08565; methylaspartate mutase epsilon subunit: G9465_08570.
(8) L-threo-3-Methylaspartate => Mesaconate. L-threo-3-Methylaspartate <=> Mesaconate + Ammonia (R03696, EC 4.3.1.2). Catalysed by methylaspartate ammonia-lyase: G9465_08575.
(9) Mesaconate => 2-Methylfumaryl-CoA. Succinyl-CoA + Mesaconate <=> Succinate + 2-Methylfumaryl-CoA (R10904, EC 2.8.3.26). Catalysed by succinyl-CoA:mesaconate CoA transferase: G9465_08560.
(10) 2-Methylfumaryl-CoA => L-erythro-3-Methylmalyl-CoA. L-erythro-3-Methylmalyl-CoA <=> 2-Methylfumaryl-CoA + H2O (R05076, EC 4.2.1.148). Catalysed by 2-methylfumaryl-CoA hydratase: G9465_08580.
(11) L-erythro-3-Methylmalyl-CoA => Glyoxylate. Propanoyl-CoA + Glyoxylate <=> L-erythro-3-Methylmalyl-CoA (R00934, EC 4.1.3.24). Catalysed by beta-methylmalyl-CoA/(S)-malyl-CoA lyase: G9465_08585.
(12) Glyoxylate + Acetyl-CoA <=> L-Malyl-CoA. Reaction R00473. No gene is listed for this step.
(13) L-Malyl-CoA => (S)-Malate. Reaction R10612. No gene is listed for this step.
(14) (S)-Malate <=> Oxaloacetate. (S)-Malate + NAD+ <=> Oxaloacetate + NADH + H+ (R00342, EC 1.1.1.37). Catalysed by malate dehydrogenase: G9465_02650.

[Further reactions]
  Acetyl-CoA => Acetoacetyl-CoA. 2 Acetyl-CoA <=> CoA + Acetoacetyl-CoA (R00238, EC 2.3.1.9). Catalysed by acetyl-CoA C-acetyltransferase: G9465_09050, G9465_09095, G9465_11490, G9465_18160, G9465_21940, G9465_23120.
  (R)-3-Hydroxybutanoyl-CoA => Crotonoyl-CoA. (R)-3-Hydroxybutanoyl-CoA <=> Crotonoyl-CoA + H2O (R03027, EC 4.2.1.55). Catalysed by 3-hydroxybutyryl-CoA dehydratase: G9465_03195, G9465_21230, G9465_22435.
  (2S)-Ethylmalonyl-CoA <=> (2R)-Ethylmalonyl-CoA (R09979, EC 5.1.99.1). Catalysed by methylmalonyl-CoA/ethylmalonyl-CoA epimerase: mce, G9465_24105.
  2-Phosphoglycolate => Glycolate. 2-Phosphoglycolate + H2O <=> Glycolate + Orthophosphate (R01334, EC 3.1.3.18). Catalysed by phosphoglycolate phosphatase: G9465_11590, G9465_16190; phosphoglycolate phosphatase: G9465_15360.
  Glyoxylate + L-Glutamate => 2-Oxoglutarate + Glycine. Glycine + 2-Oxoglutarate <=> Glyoxylate + L-Glutamate (R00372, EC 2.6.1.44). Catalysed by alanine-glyoxylate transaminase / serine-glyoxylate transaminase / serine-pyruvate transaminase: G9465_06550.
  Glyoxylate => Glycine. L-Alanine + Glyoxylate <=> Pyruvate + Glycine (R00369, EC 2.6.1.44). Catalysed by alanine-glyoxylate transaminase / serine-glyoxylate transaminase / serine-pyruvate transaminase: G9465_06550.
  Glycine => L-Serine. 5,10-Methylenetetrahydrofolate + Glycine + H2O <=> Tetrahydrofolate + L-Serine (R00945, EC 2.1.2.1). Catalysed by glycine hydroxymethyltransferase: G9465_12845, G9465_20220, G9465_21780, G9465_23445.
  L-Serine + Glyoxylate <=> Hydroxypyruvate + Glycine (R00588, EC 2.6.1.45). Catalysed by alanine-glyoxylate transaminase / serine-glyoxylate transaminase / serine-pyruvate transaminase: G9465_06550.
  Glycine => Ammonia. Glycine + Tetrahydrofolate + NAD+ <=> 5,10-Methylenetetrahydrofolate + Ammonia + CO2 + NADH + H+ (R01221, EC 1.4.1.27). Catalysed by glycine cleavage system P protein (glycine dehydrogenase) subunit 1: G9465_15240, G9465_21760; glycine cleavage system P protein (glycine dehydrogenase) subunit 2: G9465_15235, G9465_21765; dihydrolipoyl dehydrogenase: lpdA (G9465_01785), lpdA (G9465_21770); glycine cleavage system T protein (aminomethyltransferase): G9465_05670, gcvT (G9465_15250), gcvT (G9465_21750); glycine cleavage system H protein: gcvH (G9465_15245), gcvH (G9465_21755).
  Formate <=> CO2. Formate + NAD+ <=> H+ + CO2 + NADH (R00519, EC 1.17.1.9). Catalysed by formate dehydrogenase major subunit: G9465_05905; formate dehydrogenase iron-sulfur subunit: G9465_05910.
  D-Ribulose 1-phosphate <=> Glycerone phosphate + Glycolaldehyde (R12696, EC 4.1.2.-). Catalysed by ribulose 1-phosphate aldolase: G9465_06275.
  L-Glutamate => L-Glutamine. ATP + L-Glutamate + Ammonia <=> ADP + Orthophosphate + L-Glutamine (R00253, EC 6.3.1.2). Catalysed by glutamine synthetase: glnA (G9465_03695), G9465_21085.
  L-Glutamine + 2-Oxoglutarate => L-Glutamate. 2 L-Glutamate + 2 Oxidized ferredoxin <=> L-Glutamine + 2-Oxoglutarate + 2 Reduced ferredoxin + 2 H+ (R00021, EC 1.4.7.1). Catalysed by glutamate synthase (ferredoxin): gltB (G9465_07175), gltB (G9465_07910).
  Hydroxypyruvate <=> 2-Hydroxy-3-oxopropanoate (R01394, EC 5.3.1.22). Catalysed by hydroxypyruvate isomerase: G9465_10925.
  D-Glycerate <=> 2-Hydroxy-3-oxopropanoate. D-Glycerate + NAD+ <=> 2-Hydroxy-3-oxopropanoate + NADH + H+ (R01745, EC 1.1.1.60). Catalysed by 2-hydroxy-3-oxopropionate reductase: G9465_23275.
  D-Glycerate <=> 2-Hydroxy-3-oxopropanoate. D-Glycerate + NADP+ <=> 2-Hydroxy-3-oxopropanoate + NADPH + H+ (R01747, EC 1.1.1.60). Catalysed by 2-hydroxy-3-oxopropionate reductase: G9465_23275.
  D-Glycerate => 2-Phospho-D-glycerate. D-Glycerate + ATP <=> 2-Phospho-D-glycerate + ADP (R08572, EC 2.7.1.165). Catalysed by glycerate 2-kinase: G9465_21175.
  Acetate => Acetyl-CoA. ATP + Acetate + CoA <=> AMP + Diphosphate + Acetyl-CoA (R00235, EC 6.2.1.1). Catalysed by acetyl-CoA synthetase: acs (G9465_00420), acs (G9465_00430), G9465_08390, G9465_11155, G9465_20270, G9465_23100.
  4-Hydroxy-2-oxoglutarate <=> Pyruvate + Glyoxylate (R00470, EC 4.1.3.42). Catalysed by 2-dehydro-3-deoxyphosphogluconate aldolase / (4S)-4-hydroxy-2-oxoglutarate aldolase: eda (G9465_00890).
  N-Formylderivatives => Formate. 10-Formyltetrahydrofolate + H2O <=> Formate + Tetrahydrofolate (R00944, EC 3.5.1.10). Catalysed by formyltetrahydrofolate deformylase: G9465_17605.

[Compounds on the reference map, across all species]
Oxygen; CO2; Ammonia; Pyruvate; Acetyl-CoA; L-Glutamate; 2-Oxoglutarate; Hydrogen peroxide; Acetate; Oxaloacetate; Glycine; Succinate; Glyoxylate; Formate; L-Glutamine; L-Serine; Succinyl-CoA; Propanoyl-CoA; Glycerone phosphate; Butanoyl-CoA; (S)-Malate; Citrate; Glycolate; Hydroxypyruvate; 3-Phospho-D-glycerate; Oxalate; D-Glycerate; Glycolaldehyde; Isocitrate; Oxalyl-CoA; Acetoacetyl-CoA; cis-Aconitate; meso-Tartaric acid; 2-Phospho-D-glycerate; (S)-Methylmalonyl-CoA; Formyl-CoA; Crotonoyl-CoA; Pentanoyl-CoA; (R,R)-Tartaric acid; Dihydroxyfumarate; 2-Phosphoglycolate; 4-Hydroxy-2-oxoglutarate; 2-Hydroxy-3-oxopropanoate; D-Ribulose 1,5-bisphosphate; (R)-Methylmalonyl-CoA; Ethylene glycol; Mesaconate; 3-Ethylmalate; 3-Oxalomalate; 3-Propylmalate; Formyl phosphate; 2-Hydroxy-3-oxoadipate; 2-Hydroxy-3-oxosuccinate; trans-2,3-Epoxysuccinate; (R)-3-Hydroxybutanoyl-CoA; L-threo-3-Methylaspartate; L-Malyl-CoA; L-erythro-3-Methylmalyl-CoA; 2-Methylfumaryl-CoA; N-Formylderivatives; (2S)-Ethylmalonyl-CoA; (2S)-Methylsuccinyl-CoA; (2R)-Ethylmalonyl-CoA; D-Ribulose 1-phosphate

[Modules complete in this genome]
  Propanoyl-CoA metabolism, propanoyl-CoA => succinyl-CoA (M00741)
  Glycine cleavage system (M00621)

[Related pathways]
  Glycolysis / Gluconeogenesis; Citrate cycle (TCA cycle); Pentose phosphate pathway; Ascorbate and aldarate metabolism; Fatty acid degradation; Purine metabolism; Alanine, aspartate and glutamate metabolism; Glycine, serine and threonine metabolism; Pyruvate metabolism; Carbon fixation by Calvin cycle; Vitamin B6 metabolism; Nitrogen metabolism
